Carbon fixation pathways in prokaryotes - Advenella mimigardefordensis
KEGG pathway amim00720
Organism: Advenella mimigardefordensis (Prokaryotes > Bacteria > Betaproteobacteria > Advenella)
Derived from the reference map by orthology, which does not show that the pathway is active here.
Class: Metabolism > Energy metabolism

## Reductive citrate cycle (Arnon-Buchanan cycle) (module M00173, partly present)
1) Acetyl-CoA => Pyruvate. Reaction R01196 or R10866. No gene is listed for this step.
2) Pyruvate => Phosphoenolpyruvate. ATP + Pyruvate + H2O <=> AMP + Phosphoenolpyruvate + Orthophosphate (R00199, EC 2.7.9.2). Catalysed by pyruvate, water dikinase: ppsA (MIM_c19510).
3) Phosphoenolpyruvate => Oxaloacetate. Orthophosphate + Oxaloacetate <=> H2O + Phosphoenolpyruvate + CO2 (R00345, EC 4.1.1.31). Catalysed by phosphoenolpyruvate carboxylase: ppc (MIM_c09360).
4) Oxaloacetate => (S)-Malate. (S)-Malate + NAD+ <=> Oxaloacetate + NADH + H+ (R00342, EC 1.1.1.37). Catalysed by malate dehydrogenase: mdh2 (MIM_c13210).
5) (S)-Malate <=> Fumarate. (S)-Malate <=> Fumarate + H2O (R01082, EC 4.2.1.2). Catalysed by fumarate hydratase, class I: MIM_c26580; fumarate hydratase, class II: fumC (MIM_c40210).
6) Fumarate <=> Succinate. Quinone + Succinate <=> Hydroquinone + Fumarate (R02164, EC 1.3.5.1). Catalysed by succinate dehydrogenase flavoprotein subunit: sdhA (MIM_c13250); succinate dehydrogenase iron-sulfur subunit: sdhB (MIM_c13260); succinate dehydrogenase cytochrome b subunit: MIM_c13230; succinate dehydrogenase membrane anchor subunit: MIM_c13240.
7) Succinate => Succinyl-CoA. ATP + Succinate + CoA <=> ADP + Orthophosphate + Succinyl-CoA (R00405, EC 6.2.1.5). Catalysed by succinyl-CoA synthetase alpha subunit: sucD (MIM_c18290); succinyl-CoA synthetase beta subunit: sucC (MIM_c18280).
8) Succinyl-CoA => 2-Oxoglutarate. Reaction R01197. No gene is listed for this step.
9) 2-Oxoglutarate => Isocitrate. Isocitrate + NADP+ <=> 2-Oxoglutarate + CO2 + NADPH + H+ (R00267, EC 1.1.1.42). Catalysed by isocitrate dehydrogenase: icd (MIM_c11690).
10) Isocitrate => cis-Aconitate. Isocitrate <=> cis-Aconitate + H2O (R01900, EC 4.2.1.3). Catalysed by aconitate hydratase: acnA1 (MIM_c10030), acnA2 (MIM_c13120); aconitate hydratase 2 / 2-methylisocitrate dehydratase: acnB (MIM_c13150).
11) cis-Aconitate => Citrate. Citrate <=> cis-Aconitate + H2O (R01325, EC 4.2.1.3). Catalysed by aconitate hydratase: acnA1, acnA2; aconitate hydratase 2 / 2-methylisocitrate dehydratase: acnB.
12) Citrate => (3S)-Citryl-CoA. Reaction R01322. No gene is listed for this step.
13) (3S)-Citryl-CoA => Oxaloacetate + Acetyl-CoA. Reaction R00354. No gene is listed for this step.

## Further reactions
* Acetyl-CoA => Malonyl-CoA. ATP + Acetyl-CoA + HCO3- <=> ADP + Orthophosphate + Malonyl-CoA (R00742, EC 6.4.1.2). Catalysed by acetyl-CoA carboxylase, biotin carboxylase subunit: accC (MIM_c29420); acetyl-CoA carboxylase carboxyl transferase subunit alpha: accA (MIM_c12600); acetyl-CoA carboxylase carboxyl transferase subunit beta: accD (MIM_c24080); acetyl-CoA carboxylase biotin carboxyl carrier protein: accB (MIM_c29430).
* Acetoacetyl-CoA => Acetyl-CoA. 2 Acetyl-CoA <=> CoA + Acetoacetyl-CoA (R00238, EC 2.3.1.16, 2.3.1.9). Catalysed by acetyl-CoA C-acetyltransferase: MIM_c01030, MIM_c03290, fadA (MIM_c12060), phaA (MIM_c21300), MIM_c22400, fadI (MIM_c23660), MIM_c25000.
* 10-Formyltetrahydrofolate => 5,10-Methenyltetrahydrofolate. 5,10-Methenyltetrahydrofolate + H2O <=> 10-Formyltetrahydrofolate + H+ (R01655, EC 3.5.4.9). Catalysed by methylenetetrahydrofolate dehydrogenase (NADP+) / methenyltetrahydrofolate cyclohydrolase: folD (MIM_c19170).
* 5,10-Methenyltetrahydrofolate => 5,10-Methylenetetrahydrofolate. 5,10-Methylenetetrahydrofolate + NADP+ <=> 5,10-Methenyltetrahydrofolate + NADPH (R01220, EC 1.5.1.5). Catalysed by methylenetetrahydrofolate dehydrogenase (NADP+) / methenyltetrahydrofolate cyclohydrolase: folD.
* 5,10-Methylenetetrahydrofolate => 5-Methyltetrahydrofolate. 5-Methyltetrahydrofolate + NAD+ <=> 5,10-Methylenetetrahydrofolate + NADH + H+ (R07168, EC 1.5.1.54). Catalysed by methylenetetrahydrofolate reductase (NADH): metF (MIM_c05210).
* Acetyl-CoA <=> Acetyl phosphate. Acetyl-CoA + Orthophosphate <=> CoA + Acetyl phosphate (R00230, EC 2.3.1.8). Catalysed by phosphate acetyltransferase: pta (MIM_c36580).
* Acetate => Acetyl-CoA. ATP + Acetate + CoA <=> AMP + Diphosphate + Acetyl-CoA (R00235, EC 6.2.1.1). Catalysed by acetyl-CoA synthetase: MIM_c14630, acsA (MIM_c23610), MIM_c38630.
